Histidine metabolism in Actinophytocola xanthii 11 183
Subsystem of EMBL GEMs Actinophytocola xanthii 11 183, a genome-scale metabolic model of Actinophytocola xanthii 11 183. It holds 16 reactions and 21 genes.
The model file names no subsystems; reactions are grouped by the subsystem or pathway that their identifiers have in BiGG, VMH, KEGG or MetaCyc, so a group may be only a fragment of its pathway.

1. Allantoate amidinohydrolase  reversible (ALLTAHr), EC 3.5.3.4
   Allantoate + H2O <=> (-)-Ureidoglycolate + Urea  (cytosol)
   Genes: WP_075124013.1 or WP_083661692.1

2. Phosphoribosylpyrophosphate synthetase (PRPPS), EC 2.7.6.1
   ATP + Alpha-D-Ribose 5-phosphate <=> AMP + H+ + 5-Phospho-alpha-D-ribose 1-diphosphate  (cytosol)
   Genes: WP_075123438.1 or WP_075127737.1

3. ATP phosphoribosyltransferase (ATPPRT), EC 2.4.2.17
   ATP + 5-Phospho-alpha-D-ribose 1-diphosphate => Diphosphate + 1-(5-Phosphoribosyl)-ATP  (cytosol)
   Genes: WP_075124954.1

4. Phosphoribosyl-ATP pyrophosphatase (PRATPP), EC 3.6.1.31
   H2O + 1-(5-Phosphoribosyl)-ATP => H+ + Diphosphate + 1-(5-Phosphoribosyl)-AMP  (cytosol)
   Genes: WP_075124955.1

5. Phosphoribosyl-AMP cyclohydrolase (PRAMPC), EC 3.5.4.19
   H2O + 1-(5-Phosphoribosyl)-AMP => 1-(5-Phosphoribosyl)-5-[(5-phosphoribosylamino)methylideneamino]imidazole-4-carboxamide  (cytosol)
   Genes: WP_075126926.1

6. 1-(5-phosphoribosyl)-5-[(5-phosphoribosylamino)methylideneamino)imidazole-4-carboxamide isomerase (PRMICI), EC 5.3.1.16
   1-(5-Phosphoribosyl)-5-[(5-phosphoribosylamino)methylideneamino]imidazole-4-carboxamide <=> 5-[(5-phospho-1-deoxyribulos-1-ylamino)methylideneamino]-1-(5-phosphoribosyl)imidazole-4-carboxamide  (cytosol)
   Genes: WP_075126921.1

7. Imidazole-glycerol-3-phosphate synthase (IG3PS), EC 4.1.3.-
   L-Glutamine + 5-[(5-phospho-1-deoxyribulos-1-ylamino)methylideneamino]-1-(5-phosphoribosyl)imidazole-4-carboxamide => 5-Amino-1-(5-Phospho-D-ribosyl)imidazole-4-carboxamide + D-erythro-1-(Imidazol-4-yl)glycerol 3-phosphate + L-Glutamate + H+  (cytosol)
   Genes: WP_075126925.1

8. Imidazoleglycerol-phosphate dehydratase (IGPDH), EC 4.2.1.19
   D-erythro-1-(Imidazol-4-yl)glycerol 3-phosphate => H2O + 3-(Imidazol-4-yl)-2-oxopropyl phosphate  (cytosol)
   Genes: WP_075126916.1

9. Histidinol-phosphate transaminase (HSTPT), EC 2.6.1.9
   L-Glutamate + 3-(Imidazol-4-yl)-2-oxopropyl phosphate => 2-Oxoglutarate + L-Histidinol phosphate  (cytosol)
   Genes: WP_075124383.1 or WP_075126915.1 or WP_075129885.1

10. Histidinol-phosphatase (HISTP), EC 3.1.3.15
   H2O + L-Histidinol phosphate => L-Histidinol + Phosphate  (cytosol)
   Genes: WP_075124044.1

11. Histidinol dehydrogenase (HISTD), EC 1.1.1.23
   H2O + L-Histidinol + 2 Nicotinamide adenine dinucleotide => 3 H+ + L-Histidine + 2 Nicotinamide adenine dinucleotide - reduced  (cytosol)
   Genes: WP_075124469.1 or WP_075126914.1

12. Histidase r (HISDr), EC 4.3.1.3
   L-Histidine => Ammonium + Urocanate  (cytosol)
   Genes: WP_075124011.1 or WP_075126947.1

13. Urocanase (URCN), EC 4.2.1.49
   H2O + Urocanate => 4-Imidazolone-5-propanoate  (cytosol)
   Genes: WP_075124012.1

14. Imidazolonepropionase (IZPN), EC 3.5.2.7
   H2O + 4-Imidazolone-5-propanoate => H+ + N-Formimidoyl-L-glutamate  (cytosol)
   Genes: WP_083660967.1

15. FORGLUIH, EC 3.5.3.13
   2 H+ + H2O + N-Formimidoyl-L-glutamate => Ammonia + N-Formyl-L-glutamate  (cytosol)
   Genes: WP_075124014.1

16. N-Formyl-L-glutamate amidohydrolase (NFORGLUAH), EC 3.5.1.68
   H2O + N-Formyl-L-glutamate => Formate + L-Glutamate + 2 H+  (cytosol)